Protein modification > phosphorylation > TKL protein kinase superfamily > LRR-X protein kinase families
Citrus clementina, MapMan bin assignment (PLAZA 5.0)

Identifier: 18.4.1.10
Parent bin: Protein modification > phosphorylation > TKL protein kinase superfamily
Child terms with annotated genes: Protein modification > phosphorylation > TKL protein kinase superfamily > LRR-X protein kinase families > protein kinase (LRR-Xa) (4); Protein modification > phosphorylation > TKL protein kinase superfamily > LRR-X protein kinase families > protein kinase (LRR-Xb) (10); Protein modification > phosphorylation > TKL protein kinase superfamily > LRR-X protein kinase families > protein kinase (LRR-Xc) (2)

Protein modification > phosphorylation > TKL protein kinase superfamily > LRR-X protein kinase families > protein kinase (LRR-Xa) (4):
LOC18040041 LOC18050610 LOC18052287 LOC18044249

Protein modification > phosphorylation > TKL protein kinase superfamily > LRR-X protein kinase families > protein kinase (LRR-Xb) (10):
Ciclev10004265m.g LOC18033003 LOC18033515 LOC18035850 LOC18041777 LOC18042519 LOC18045123 LOC18047665 LOC18054086 LOC18054800

Protein modification > phosphorylation > TKL protein kinase superfamily > LRR-X protein kinase families > protein kinase (LRR-Xc) (2):
LOC18031701 LOC18042269
